Pentose and glucuronate interconversions - Pedobacter riviphilus
KEGG pathway prk00040
Organism: Pedobacter riviphilus (Prokaryotes > Bacteria > Bacteroidota > Pedobacter)
Genes are placed on KEGG's reference pathway by orthology. The organism may not use every step.
Class: Metabolism > Carbohydrate metabolism

## Galacturonate degradation, bacteria, galacturonate => pyruvate + glyceraldehyde-3P (module M00631, partly present)
Step 1: D-Galacturonate <=> D-Tagaturonate (R01983, EC 5.3.1.12). Catalysed by glucuronate isomerase: uxaC (H9N25_19180).
Step 2: D-Tagaturonate => D-Altronate. D-Altronate + NAD+ <=> D-Tagaturonate + NADH + H+ (R02555, EC 1.1.1.58). Catalysed by tagaturonate reductase: H9N25_19190.
Step 3: D-Altronate => 2-Dehydro-3-deoxy-D-gluconate. D-Altronate <=> 2-Dehydro-3-deoxy-D-gluconate + H2O (R01540, EC 4.2.1.7). Catalysed by altronate hydrolase: H9N25_05020, H9N25_19185.
Step 4: 2-Dehydro-3-deoxy-D-gluconate <=> 2-Dehydro-3-deoxy-6-phospho-D-gluconate. ATP + 2-Dehydro-3-deoxy-D-gluconate <=> ADP + 2-Dehydro-3-deoxy-6-phospho-D-gluconate (R01541, EC 2.7.1.45). Catalysed by 2-dehydro-3-deoxygluconokinase: H9N25_19175.
Step 5: 2-Dehydro-3-deoxy-6-phospho-D-gluconate <=> Pyruvate + D-Glyceraldehyde 3-phosphate. Reaction R05605. No gene is listed for this step.

## Further reactions
UDP-glucose <=> UDP-glucuronate. UDP-glucose + H2O + 2 NAD+ <=> UDP-glucuronate + 2 NADH + 2 H+ (R00286, EC 1.1.1.22). Catalysed by UDPglucose 6-dehydrogenase: H9N25_24190.
D-Xylulose <=> D-Xylulose 5-phosphate. ATP + D-Xylulose <=> ADP + D-Xylulose 5-phosphate (R01639, EC 2.7.1.17). Catalysed by xylulokinase: H9N25_19025.
Pectin => Pectate. Pectin + n H2O <=> n Methanol + Pectate (R02362, EC 3.1.1.11). Catalysed by pectinesterase: H9N25_19150, H9N25_19210.
D-Glucuronate <=> D-Fructuronate (R01482, EC 5.3.1.12). Catalysed by glucuronate isomerase: uxaC.
D-Mannonate <=> 2-Dehydro-3-deoxy-D-gluconate. D-Mannonate <=> 2-Dehydro-3-deoxy-D-gluconate + H2O (R05606, EC 4.2.1.8). Catalysed by mannonate dehydratase: uxuA (H9N25_07220).
L-Xylulose <=> L-Lyxose (R01906, EC 5.3.1.-). Catalysed by L-rhamnose isomerase / sugar isomerase: H9N25_02875.
2,5-Dioxopentanoate => 2-Oxoglutarate. 2,5-Dioxopentanoate + NADP+ + H2O <=> 2-Oxoglutarate + NADPH + H+ (R00264, EC 1.2.1.26). Catalysed by 2,5-dioxopentanoate dehydrogenase: H9N25_06015.
Pectate => 4-(4-Deoxy-alpha-D-gluc-4-enuronosyl)-D-galacturonate. Pectate <=> 4-(4-Deoxy-alpha-D-gluc-4-enuronosyl)-D-galacturonate + Pectate (R02361, EC 4.2.2.2). Catalysed by pectate lyase: H9N25_07805.
5-Dehydro-4-deoxy-D-glucuronate <=> (4S)-4,6-Dihydroxy-2,5-dioxohexanoate (R04383, EC 5.3.1.17). Catalysed by 4-deoxy-L-threo-5-hexosulose-uronate ketol-isomerase: kduI (H9N25_01020).
4-Deoxy-L-threo-hex-4-enopyranuronate <=> 5-Dehydro-4-deoxy-D-glucuronate (R13196, EC 4.2.99.25). Catalysed by unsaturated pyranuronate lyase: H9N25_15425.
2-Dehydro-3-deoxy-D-gluconate <=> (4S)-4,6-Dihydroxy-2,5-dioxohexanoate. 2-Dehydro-3-deoxy-D-gluconate + NAD+ <=> (4S)-4,6-Dihydroxy-2,5-dioxohexanoate + NADH + H+ (R01542, EC 1.1.1.127). Catalysed by 2-dehydro-3-deoxy-D-gluconate 5-dehydrogenase: H9N25_01025.
D-Ribulose 5-phosphate <=> D-Xylulose 5-phosphate (R01529, EC 5.1.3.1). Catalysed by ribulose-phosphate 3-epimerase: H9N25_09755.
D-Ribulose <=> D-Ribulose 5-phosphate. ATP + D-Ribulose <=> ADP + D-Ribulose 5-phosphate (R01526, EC 2.7.1.16). Catalysed by L-ribulokinase: H9N25_08445.
L-Arabinose <=> L-Ribulose (R01761, EC 5.3.1.4). Catalysed by L-arabinose isomerase: araA (H9N25_08435).
L-Ribulose <=> L-Ribulose 5-phosphate. ATP + L-Ribulose <=> ADP + L-Ribulose 5-phosphate (R02439, EC 2.7.1.16). Catalysed by L-ribulokinase: H9N25_08445.
L-Ribulose 5-phosphate <=> D-Xylulose 5-phosphate (R05850, EC 5.1.3.4). Catalysed by L-ribulose-5-phosphate 4-epimerase: H9N25_08440.
